# Monobactam biosynthesis - Microbacterium schleiferi
KEGG pathway msf00261
Organism: Microbacterium schleiferi (Prokaryotes > Bacteria > Actinomycetota > Microbacterium)
The steps and any description are KEGG's general ones. This genome's genes are matched to them by orthology.
Class: Metabolism > Biosynthesis of other secondary metabolites

[Reactions]
- L-Aspartate => 4-Phospho-L-aspartate. ATP + L-Aspartate <=> ADP + 4-Phospho-L-aspartate (R00480, EC 2.7.2.4). Catalysed by aspartate kinase: IT882_12350.
- Pyruvate + L-Aspartate 4-semialdehyde => (2S,4S)-4-Hydroxy-2,3,4,5-tetrahydrodipicolinate. L-Aspartate 4-semialdehyde + Pyruvate <=> (2S,4S)-4-Hydroxy-2,3,4,5-tetrahydrodipicolinate + H2O (R10147, EC 4.3.3.7). Catalysed by 4-hydroxy-tetrahydrodipicolinate synthase: dapA (IT882_04975).
- (2S,4S)-4-Hydroxy-2,3,4,5-tetrahydrodipicolinate => 2,3,4,5-Tetrahydrodipicolinate. 2,3,4,5-Tetrahydrodipicolinate + NAD+ + H2O <=> (2S,4S)-4-Hydroxy-2,3,4,5-tetrahydrodipicolinate + NADH + H+ (R04198, EC 1.17.1.8). Catalysed by 4-hydroxy-tetrahydrodipicolinate reductase: dapB (IT882_04930).
- (2S,4S)-4-Hydroxy-2,3,4,5-tetrahydrodipicolinate => 2,3,4,5-Tetrahydrodipicolinate. 2,3,4,5-Tetrahydrodipicolinate + NADP+ + H2O <=> (2S,4S)-4-Hydroxy-2,3,4,5-tetrahydrodipicolinate + NADPH + H+ (R04199, EC 1.17.1.8). Catalysed by 4-hydroxy-tetrahydrodipicolinate reductase: dapB.

[Other genes on the map]
- IT882_12340: aspartate-semialdehyde dehydrogenase [K00133; EC 1.2.1.11]
